Organism: Anoxybacillus ayderensis. Proteins placed by automatic annotation (unreviewed entries).

Sub-pathway: L-glutamate from L-proline
Step 1 of 2: proline dehydrogenase (EC 1.5.5.2). Genes: JV16_01653 (A0A0D0HLW7), JV16_00294 (A0A0D0HRA6)
  L-proline + a quinone = (S)-1-pyrroline-5-carboxylate + a quinol + H(+) [RHEA:23784]
Step 2 of 2: L-glutamate gamma-semialdehyde dehydrogenase (EC 1.2.1.88). Genes: rocA (JV16_02745, A0A0D0HQG1), rocA (JV16_00293, A0A0D0HY21)
  L-glutamate 5-semialdehyde + NAD(+) + H2O = L-glutamate + NADH + 2 H(+) [RHEA:30235]

Pathway: L-proline degradation into L-glutamate (amino-acid degradation) in Anoxybacillus ayderensis.
